Underwater shoot and internode elongation

Organism: Quercus lobata
Source: Plant Reactome R-QLO-9030908; GO: response to water (GO:0009415)

Inferred computationally, by protein orthology, from the curated rice pathway; names of forms and residue numbers follow that pathway's proteins.

Parent pathway: Response to submergence

Steps:

Step 1. Binding of IPA1 and TBA1
LOC115953415 → TB1:IPA1 (SPL14)
Location: nucleoplasm
Where:
  TB1:IPA1 (SPL14) = complex of LOC115953415

Members (1): LOC115953415